MapMan bin: Protein homeostasis > ubiquitin-proteasome system > ubiquitin-fold protein conjugation > ubiquitin conjugation (ubiquitylation) > ubiquitin-ligase E3 activities > RING-domain E3 ligase activities > E3 ubiquitin ligase (FLY)
Species: Tarenaya hassleriana
Database: MapMan bin assignment (PLAZA 5.0)
Identifier: 19.2.2.1.4.3.8
Parent bin: Protein homeostasis > ubiquitin-proteasome system > ubiquitin-fold protein conjugation > ubiquitin conjugation (ubiquitylation) > ubiquitin-ligase E3 activities > RING-domain E3 ligase activities

Genes assigned to this bin (2):
- THA.LOC104804057
- THA.LOC104824696
